L-proline degradation into L-glutamate in Nocardia veterana

Class: Amino-acid degradation. Proteins placed by automatic annotation (unreviewed entries).

Sub-pathway: L-glutamate from L-proline
Step 2 of 2: L-glutamate gamma-semialdehyde dehydrogenase (EC 1.2.1.88). Genes: pruA (HGA07_09655, A0A7X6LWH4)
  L-glutamate 5-semialdehyde + NAD(+) + H2O = L-glutamate + NADH + 2 H(+) [RHEA:30235]
